Thiamine metabolism in unclassified Ruminococcaceae (metagenomic species pangenome msp_0784)
Subsystem of Gut microbiome atlas model msp_0784, a genome-scale metabolic model of unclassified Ruminococcaceae (metagenomic species pangenome msp_0784). It holds 10 reactions.
The model file names no subsystems; reactions are grouped by the subsystem or pathway that their identifiers have in BiGG, VMH, KEGG or MetaCyc, so a group may be only a fragment of its pathway.

1. ATP:4-amino-5-hydroxymethyl-2-methylpyrimidine 5-phosphotransferase, EC 2.7.1.49
   ATP + Toxopyrimidine => ADP + 4-Amino-5-phosphomethyl-2-methylpyrimidine  (cytosol)

2. ATP:4-amino-2-methyl-5-phosphomethylpyrimidine phosphotransferase, EC 2.7.4.7
   ATP + 4-Amino-5-phosphomethyl-2-methylpyrimidine <=> ADP + 4-Amino-2-methyl-5-diphosphomethylpyrimidine  (cytosol)

3. 2-Methyl-4-amino-5-hydroxymethylpyrimidine-diphosphate:4-methyl-5-, EC 2.5.1.3
   H+ + 4-Methyl-5--2-phosphoethyl-thiazole + 4-Amino-2-methyl-5-diphosphomethylpyrimidine <=> PPi + Thiamine phosphate  (cytosol)

4. thiamin phosphatase, extracellular, EC 3.1.3.-, 3.1.3.2
   H2O + Thiamine phosphate => Phosphate + H+ + Thiamin  (cytosol)

5. ATP:thiamin pyrophosphotransferase, EC 2.7.6.2
   ATP + Thiamin => AMP + TPP  (cytosol)

6. Thiamin diphosphate phosphohydrolase, EC 3.6.1.15
   H2O + TPP => Phosphate + H+ + Thiamine phosphate  (cytosol)

7. ATP:thiamin pyrophosphotransferase, EC 2.7.4.15, 2.7.6.2
   ATP + TPP <=> ADP + Thiamin triphosphate  (cytosol)

8. ATP:4-methyl-5-(2-hydroxyethyl)-thiazole 2-phosphotransferase, EC 2.7.1.50
   ATP + 4-Methyl-5--2-hydroxyethyl-thiazole => ADP + 4-Methyl-5--2-phosphoethyl-thiazole  (cytosol)

9. 1-Deoxy-D-xylulose-5-phosphate pyruvate-lyase (carboxylating), EC 2.2.1.7
   Pyruvate + H+ + Glyceraldehyde3-phosphate => CO2 + 1-deoxy-D-xylulose5-phosphate  (cytosol)

10. L-cysteine:[ThiI] sulfurtransferase, EC 2.8.1.7
   L-Cysteine + C15811 <=> L-Alanine + C15812  (cytosol)